DTDP-L-rhamnose biosynthesis in Hominimerdicola alba SY3

Class: Carbohydrate biosynthesis. Proteins placed by automatic annotation (unreviewed entries).

Member: dTDP-4-dehydrorhamnose 3,5-epimerase (EC 5.1.3.13). Genes: RASY3_04095 (A0A011WV22)
  dTDP-4-dehydro-6-deoxy-alpha-D-glucose = dTDP-4-dehydro-beta-L-rhamnose [RHEA:16969]
Other members. Genes: RASY3_04080 (A0A011W1Z1)
